# RNA biosynthesis > transcriptional regulation > transcriptional repression > transcriptional repressor (NF-X1)

Organism: Actinidia chinensis
Source: MapMan bin assignment (PLAZA 5.0)

Genes assigned to this bin (3):
- Actinidia12191
- Actinidia18726
- Actinidia29702

Identifier: 15.5.51.5
Parent bin: RNA biosynthesis > transcriptional regulation > transcriptional repression
